EMBL GEMs Paenibacillus swuensis DY6: Folate Metabolism
Organism: Paenibacillus swuensis DY6
9 reactions and 7 genes.
The model file names no subsystems; reactions are grouped by the subsystem or pathway that their identifiers have in BiGG, VMH, KEGG or MetaCyc, so a group may be only a fragment of its pathway.

- Glycolaldehyde + H2O + NAD+ -> Glycolate + 2 H+ + NADH in the cytosol. Glycolaldehyde dehydrogenase (EC 1.2.1.21), encoded by WP_082882595.1.
- ATP + 2 Amino 4 hydroxy 6 hydroxymethyl 7 8 dihydropteridine -> AMP + H+ + 2 Amino 4 hydroxy 6 hydroxymethyl 7 8 dihydropteridine diphosphate in the cytosol. 2-amino-4-hydroxy-6-hydroxymethyldihydropteridine diphosphokinase, encoded by WP_068605276.1.
- 4-Aminobenzoate + 2 Amino 4 hydroxy 6 hydroxymethyl 7 8 dihydropteridine diphosphate -> Dihydropteroate + Diphosphate in the cytosol. Dihydropteroate synthase (EC 2.5.1.15), encoded by WP_068605280.1.
- 5,10-Methylenetetrahydrofolate + NADP+ <-> 5,10-Methenyltetrahydrofolate + NADPH in the cytosol. Methylenetetrahydrofolate dehydrogenase (NADP) (EC 1.5.1.5), encoded by WP_068611216.1.
- H2O + 5,10-Methenyltetrahydrofolate <-> 10-Formyltetrahydrofolate + H+ in the cytosol. Methenyltetrahydrofolate cyclohydrolase (EC 3.5.4.9), encoded by WP_068611216.1.
- 10-Formyltetrahydrofolate + H2O -> Formate + H+ + 5,6,7,8-Tetrahydrofolate in the cytosol. Formyltetrahydrofolate deformylase (EC 3.5.1.10), encoded by WP_068605891.1.
- 2 H+ + 5,10-Methylenetetrahydrofolate + NADPH -> 5-Methyltetrahydrofolate + NADP+ in the cytosol. 5 10 methylenetetrahydrofolatereductase  NADPH (EC 1.5.1.20), encoded by WP_068608181.1.
- 7,8-Dihydrofolate + NADP+ <-> NADPH + Folate in the cytosol. Dihydrofolate reductase, encoded by WP_068608863.1.
- NADPH + Folate -> 7,8-Dihydrofolate + NADP+ in the cytosol. Folate reductase (EC 1.5.1.3), no gene assigned.

Genes: WP_068608863.1, WP_068605280.1, WP_068605891.1, WP_082882595.1, WP_068605276.1, WP_068611216.1, WP_068608181.1